# Vesicle trafficking > SNARE target membrane recognition and fusion complexes > Qa-type SNARE components > SYP3-group protein

Organism: Galdieria sulphuraria
Source: MapMan bin assignment (Mercator4 X4, Ensembl Plants 39)

Genes assigned to this bin (1):
- Gasu_45450 (syntaxin 5)

Identifier: 22.8.1.3
Parent bin: Vesicle trafficking > SNARE target membrane recognition and fusion complexes > Qa-type SNARE components
